Gluconeogenesis in Mycobacterium botniense

Class: Carbohydrate biosynthesis. Proteins placed by automatic annotation (unreviewed entries).

Member: phosphoenolpyruvate carboxykinase (GTP) (EC 4.1.1.32). Genes: pckG (MBOT_13020, A0A7I9XVY0)
  oxaloacetate + GTP = phosphoenolpyruvate + GDP + CO2 [RHEA:10388]
Member: fructose-bisphosphatase (EC 3.1.3.11). Genes: glpX (MBOT_23080, A0A7I9XYZ7)
  beta-D-fructose 1,6-bisphosphate + H2O = beta-D-fructose 6-phosphate + phosphate [RHEA:11064]
Member: glucose-6-phosphate isomerase (EC 5.3.1.9). Genes: pgi (MBOT_21950, A0A7I9XYJ2)
  alpha-D-glucose 6-phosphate = beta-D-fructose 6-phosphate [RHEA:11816]
Member: triose-phosphate isomerase (EC 5.3.1.1). Genes: tpiA (MBOT_34670, A0A7I9Y200)
  D-glyceraldehyde 3-phosphate = dihydroxyacetone phosphate [RHEA:18585]
